CDP-diacylglycerol biosynthesis in Sphingomonas parapaucimobilis NBRC 15100

Class: Phospholipid metabolism. Proteins placed by automatic annotation (unreviewed entries).

Sub-pathway: CDP-diacylglycerol from sn-glycerol 3-phosphate
Step 3 of 3: phosphatidate cytidylyltransferase (EC 2.7.7.41). Genes: SP5_059_00120 (A0A0A1W7Y0)
  a 1,2-diacyl-sn-glycero-3-phosphate + CTP + H(+) = a CDP-1,2-diacyl-sn-glycerol + diphosphate [RHEA:16229]
